Protein export - Staphylococcus nepalensis
KEGG pathway snl03060
Organism: Staphylococcus nepalensis (Prokaryotes > Bacteria > Bacilli > Staphylococcus)
Projected from a reference pathway through KEGG orthologs, so not all of it need apply to this organism.
Class: Genetic Information Processing > Folding, sorting and degradation

Genes:
* BJD96_03740: preprotein translocase subunit SecY [K03076]
* BJD96_12360: preprotein translocase subunit SecE [K03073]
* BJD96_10945: preprotein translocase subunit SecG [K03075]
* BJD96_06185: protein translocase subunit SecDF [K12257]
* BJD96_06180: preprotein translocase subunit YajC [K03210]
* BJD96_04345: hypothetical protein [K03217]
* BJD96_11095: preprotein translocase subunit SecA [K03070; EC 7.4.2.8]
* BJD96_08490: signal recognition particle protein [K03106; EC 3.6.5.4]
* ffs (BJD96_12750): signal recognition particle sRNA large type [K01983]
* BJD96_08500: signal recognition particle-docking protein FtsY [K03110]
* BJD96_10035: signal peptidase I [K03100; EC 3.4.21.89]
* BJD96_10040: signal peptidase I [K03100; EC 3.4.21.89]
* BJD96_09065: signal peptidase II [K03101; EC 3.4.23.36]
